NAD Metabolism in Endozoicomonas elysicola DSM 22380
Subsystem of EMBL GEMs Endozoicomonas elysicola DSM 22380, a genome-scale metabolic model of Endozoicomonas elysicola DSM 22380. It holds 4 reactions and 3 genes.
The model file names no subsystems; reactions are grouped by the subsystem or pathway that their identifiers have in BiGG, VMH, KEGG or MetaCyc, so a group may be only a fragment of its pathway.

1. Nicotinate-mononucleotide adenylyltransferase, EC 6.3.5.1
   ATP + Deamino-NAD+ + L-Glutamine + H2O -> AMP + L-Glutamate + H+ + NAD+ + Diphosphate  (cytosol)
   Genes: WP_020581509.1

2. Nicotinamide ribonucleotide phosphohydrolase, EC 3.1.3.5
   H2O + NMN -> Phosphate + N Ribosylnicotinamide C11H15N2O5  (cytosol)
   Genes: WP_020583795.1 or WP_026258361.1

3. Nucleotide phosphatase, EC 2.4.2.1
   H+ + Nicotinate + Alpha-D-Ribose 1-phosphate -> Phosphate + Nicotinate D-ribonucleoside  (cytosol)

4. Nicotinate D-ribonucleotide synthase (ATP), EC 2.7.1.173
   ATP + Nicotinate D-ribonucleoside -> ADP + H+ + Nicotinate D-ribonucleotide  (cytosol)
   Genes: WP_020583795.1 or WP_026258361.1